L-proline biosynthesis in Pusillibacter faecalis

Class: Amino-acid biosynthesis. Proteins placed by automatic annotation (unreviewed entries).

Sub-pathway: L-glutamate 5-semialdehyde from L-glutamate
Step 1 of 2: glutamate 5-kinase (EC 2.7.2.11). Genes: proB (MM59RIKEN_01710, A0A810Q9B9)
  L-glutamate + ATP = L-glutamyl 5-phosphate + ADP [RHEA:14877]
Step 2 of 2: glutamate-5-semialdehyde dehydrogenase (EC 1.2.1.41). Genes: proA (MM59RIKEN_01720, A0A810QE65)
  L-glutamate 5-semialdehyde + phosphate + NADP(+) = L-glutamyl 5-phosphate + NADPH + H(+) [RHEA:19541]

Sub-pathway: L-proline from L-glutamate 5-semialdehyde
Step 1 of 1: pyrroline-5-carboxylate reductase (EC 1.5.1.2). Genes: proC (MM59RIKEN_01730, A0A810Q4E7)
  L-proline + NADP(+) = (S)-1-pyrroline-5-carboxylate + NADPH + 2 H(+) [RHEA:14109]
  L-proline + NAD(+) = (S)-1-pyrroline-5-carboxylate + NADH + 2 H(+) [RHEA:14105]
